Nicotinate and nicotinamide metabolism in Equus caballus
Subsystem of Path2Models BMID000000140317, a genome-scale metabolic model of Equus caballus. It holds 22 reactions and 30 genes.
The model assigns no subsystems; reactions are grouped by the KEGG pathway of their KEGG reaction, so a group may be only a fragment of its pathway. Arrows are two-way because the pipeline did not curate directions.

- 2 H(+) + 5-phosphoribosyl diphosphate + quinolinate(2-) ⇌ diphosphate(3-) + CO(2) + nicotinate beta-D-ribonucleotide in the intracellular. Nicotinate-nucleotide:pyrophosphate phosphoribosyltransferase (carboxylating) (EC 2.4.2.19), encoded by QPRT.
- H2O + deamido-NAD(2-) ⇌ 2 H(+) + AMP + nicotinate beta-D-ribonucleotide in the intracellular. Deamino-NAD+ nucleotidohydrolase (EC 3.6.1.22, 3.6.1.9), encoded by NUDT12 or ENPP3 or ENPP1.
- nicotinate beta-D-ribonucleotide + H2O ⇌ beta-D-ribosylnicotinate + phosphate in the intracellular. Nicotinate D-ribonucleotide phosphohydrolase (EC 3.1.3.5), encoded by NT5M or NT5C1A or NT5C3A or NT5C1B or NT5C or NT5C3B or NT5C2 or NT5E.
- H(+) + nicotinate beta-D-ribonucleotide + ADP ⇌ beta-D-ribosylnicotinate + ATP in the intracellular. ATP:beta-D-ribosylnicotinate 5-phosphotransferase (EC 2.7.1.173), encoded by NMRK1 or NMRK2.
- H(+) + nicotinate + alpha-D-ribose 1-phosphate(2-) ⇌ beta-D-ribosylnicotinate + phosphate in the intracellular. Nicotinate D-ribonucleoside:orthophosphate ribosyltransferase (EC 2.4.2.1), encoded by LOC100058685 or LOC100058767 or LOC100072592.
- H(+) + nicotinate beta-D-ribonucleotide + ATP ⇌ diphosphate(3-) + deamido-NAD(2-) in the intracellular. ATP:nicotinamide-nucleotide adenylyltransferase (EC 2.7.7.1, 2.7.7.18), encoded by NMNAT2 or NMNAT1 or NMNAT3.
- H2O + ATP + deamido-NAD(2-) + L-glutamine zwitterion ⇌ H(+) + diphosphate(3-) + AMP + NAD(+) + L-glutamate in the intracellular. Deamido-NAD+:L-glutamine amido-ligase (AMP-forming) (EC 6.3.1.5, 6.3.5.1), encoded by NADSYN1.
- H2O + NAD(+) ⇌ 2 H(+) + AMP + beta-nicotinamide D-ribonucleotide in the intracellular. NAD+ phosphohydrolase (EC 3.6.1.22, 3.6.1.9, 6.5.1.2), encoded by NUDT12 or ENPP3 or ENPP1.
- H(+) + ATP + beta-nicotinamide D-ribonucleotide ⇌ diphosphate(3-) + NAD(+) in the intracellular. ATP:nicotinamide-nucleotide adenylyltransferase (EC 2.7.7.1, 2.7.7.18), encoded by NMNAT2 or NMNAT1 or NMNAT3.
- H2O + NAD(+) ⇌ H(+) + nicotinamide + ADP-D-ribose in the intracellular. NAD nucleosidase, mitochondrial (EC 3.2.2.5, 3.2.2.6, 3.5.1.-), encoded by CD38.
- H2O + NADP(+) ⇌ H(+) + nicotinamide + ADP-ribose 2'-phosphate in the intracellular. NADP+ glycohydrolase (EC 3.2.2.5, 3.2.2.6), encoded by CD38.
- H(+) + nicotinamide + alpha-D-ribose 1-phosphate(2-) ⇌ beta-nicotinamide D-riboside + phosphate in the intracellular. N-Ribosylnicotinamide:orthophosphate ribosyltransferase (EC 2.4.2.1), encoded by LOC100058685 or LOC100058767 or LOC100072592.
- H2O + beta-nicotinamide D-ribonucleotide ⇌ beta-nicotinamide D-riboside + phosphate in the intracellular. Nicotinamide ribonucleotide phosphohydrolase (EC 3.1.3.5), encoded by NT5M or NT5C1A or NT5C3A or NT5C1B or NT5C or NT5C3B or NT5C2 or NT5E.
- H(+) + beta-nicotinamide D-ribonucleotide + ADP ⇌ beta-nicotinamide D-riboside + ATP in the intracellular. ATP:N-ribosylnicotinamide 5'-phosphotransferase (EC 2.7.1.22), encoded by NMRK1 or NMRK2.
- H(+) + nicotinamide + 5-phosphoribosyl diphosphate ⇌ diphosphate(3-) + beta-nicotinamide D-ribonucleotide in the intracellular. nicotinamide-D-ribonucleotide:diphosphate phospho-alpha-D-ribosyltransferase (EC 2.4.2.12), encoded by NAMPT.
- H(+) + nicotinate + 5-phosphoribosyl diphosphate ⇌ diphosphate(3-) + nicotinate beta-D-ribonucleotide in the intracellular. Nicotinate D-ribonucleotide:diphosphate phosphoribosyltransferase (EC 2.4.2.11), encoded by NAPRT.
- H(+) + diphosphate(3-) + AMP + NAD(+) ⇌ NH4(+) + ATP + deamido-NAD(2-) in the intracellular. deamido-NAD+:ammonia ligase (AMP-forming) (EC 6.3.1.5, 6.3.5.1), encoded by NADSYN1.
- S-adenosyl-L-homocysteine + 1-methylnicotinamide ⇌ S-adenosyl-L-methionine + nicotinamide in the intracellular. S-Adenosyl-L-methionine:nicotinamide N-methyltransferase (EC 2.1.1.1), encoded by NNMT or 100070819.
- NADPH + NAD(+) ⇌ NADH(2-) + NADP(+) in the intracellular. NADPH:NAD+ oxidoreductase (EC 1.6.1.1, 1.6.1.2), encoded by NNT.
- H(+) + NADP(+) + ADP ⇌ ATP + NAD(+) in the intracellular. ATP:NAD+ 2'-phosphotransferase (EC 2.7.1.23), encoded by NNT.
- H2O + 1-methylnicotinamide + dioxygen ⇌ H(+) + hydrogen peroxide + N-methyl-6-pyridone-3-carboxamide in the intracellular. Aldehyde:oxygen oxidoreductase (EC 1.2.3.1), encoded by AOX4 or AOX1 or LOC100146423.
- H2O + 1-methylnicotinamide + dioxygen ⇌ H(+) + hydrogen peroxide + N-methyl-4-pyridone-3-carboxamide in the intracellular. Aldehyde:oxygen oxidoreductase (EC 1.2.3.1), encoded by AOX4 or AOX1 or LOC100146423.